Flagellar assembly - Streptomyces pluripotens
KEGG pathway splu02040
Organism: Streptomyces pluripotens (Prokaryotes > Bacteria > Actinomycetota > Streptomyces)
Derived from the reference map by orthology, which does not show that the pathway is active here.
Class: Cellular Processes > Cell motility

Genes
* LK06_009155: RNA polymerase subunit sigma-70 [K03086]
* LK06_025205: RNA polymerase sigma factor [K03086]
* LK06_024395: RNA polymerase sigma factor WhiG [K02405]
